Phospholipid biosynthesis in Thermincola potens JR

Genome GCF_000092945.1 (Clostridia); 6 of 8 orthologous groups present.

- PlsC, 1-acyl-sn-glycerol-3-phosphate acyltransferase (COG0204; EC 2.3.1.51): THERJR_RS08035 (WP_013120458.1, 193 aa)
  a 1-acyl-sn-glycero-3-phosphate + an acyl-CoA = a 1,2-diacyl-sn-glycero-3-phosphate + CoA
- CdsA, CDP-diglyceride synthetase (COG0575; EC 2.7.7.41): THERJR_RS06895 (WP_013120238.1, 262 aa)
  a 1,2-diacyl-sn-glycero-3-phosphate + CTP + H(+) = a CDP-1,2-diacyl-sn-glycerol + diphosphate
- Cls, Phosphatidylserine/phosphatidylglycerophosphate/cardiolipin synthase (COG1502; EC 2.7.8.8): THERJR_RS04565 (WP_013119794.1, 494 aa)
  a CDP-1,2-diacyl-sn-glycerol + L-serine = a 1,2-diacyl-sn-glycero-3-phospho-L-serine + CMP + H(+)
- Psd, Phosphatidylserine decarboxylase (COG0688; EC 4.1.1.65): THERJR_RS09840 (WP_013120815.1, 214 aa)
  a 1,2-diacyl-sn-glycero-3-phospho-L-serine + H(+) = a 1,2-diacyl-sn-glycero-3-phosphoethanolamine + CO2
- PgsA, Phosphatidylglycerophosphate synthase (COG0558; EC 2.7.8.5): THERJR_RS07260 (WP_013120308.1, 183 aa), THERJR_RS09875 (WP_013120821.1, 175 aa)
  a CDP-1,2-diacyl-sn-glycerol + sn-glycerol 3-phosphate = a 1,2-diacyl-sn-glycero-3-phospho-(1'-sn-glycero-3'-phosphate) + CMP + H(+)
- PgpB, Membrane-associated phospholipid phosphatase (COG0671; EC 3.1.3.27): THERJR_RS16310 (WP_198360512.1, 423 aa)
  a 1,2-diacyl-sn-glycero-3-phospho-(1'-sn-glycero-3'-phosphate) + H2O = a 1,2-diacyl-sn-glycero-3-phospho-(1'-sn-glycerol) + phosphate
Not found in this genome: PlsB (COG2937), PgpA (COG1267)
